AGORA2 Sphingobium amiense NBRC 102518: Benzoate degradation
Organism: Sphingobium amiense NBRC 102518
4 reactions and 4 genes.

- 2-Hydroxymuconate <-> 4-Oxalocrotonate in the cytosol. 4-oxalocrotonate tautomerase (EC 5.3.2.6), encoded by SAM01S_RS21525.
- 2-Carboxy-2,5-dihydro-5-oxofuran-2-acetate + H+ -> 5-Oxo-4,5-dihydrofuran-2-acetate + CO2 in the cytosol. 4-carboxymuconolactone decarboxylase (EC 4.1.1.44), encoded by SAM01S_RS13735.
- 5-Oxo-4,5-dihydrofuran-2-acetate + H2O -> 3-Oxoadipate + H+ in the cytosol. 3-oxoadipate enol-lactone hydrolase (EC 3.1.1.24), encoded by SAM01S_RS17955.
- cis,cis-Muconate + H+ <-> mucolactone in the cytosol. muconate cycloisomerase (EC 5.5.1.1), encoded by SAM01S_RS12490.